TRNA-queuosine biosynthesis in Bifidobacterium primatium

Class: tRNA modification. Proteins placed by automatic annotation (unreviewed entries).

Member: tRNA-guanosine(34) preQ1 transglycosylase (EC 2.4.2.29). Genes: tgt (CS006_03370, A0A2M9HBJ1)
  7-aminomethyl-7-carbaguanine + guanosine(34) in tRNA = 7-aminomethyl-7-carbaguanosine(34) in tRNA + guanine [RHEA:24104]
